Organism: Kalanchoe laxiflora
Source: KlaxifloraCyc enzyme list, placed on PMN pathways by enzyme name (computationally predicted pathway/genome database)

Steps:
1. (2S)-naringenin + dioxygen + NADPH => apigenin + NADP+ + 2 H2O (EC 1.14.13)
   enzyme: apigenin synthase, encoded by Kalax.0014s0172, Kalax.0831s0015, Kalax.0831s0016, Kalax.0109s0060, Kalax.0109s0059, Kalax.1231s0006
   enzyme: flavone synthase, encoded by Kalax.0072s0069
2. S-adenosyl-L-methionine + apigenin => S-adenosyl-L-homocysteine + genkwanin (EC 2.1.1)
   no enzyme is linked to this step in the database
3. genkwanin + dioxygen + NADPH + H+ => scutellarein 7-methyl ether + H2O + NADP+ (EC 1.14.13)
   enzyme: genkwanin 6-hydroxylase, encoded by Kalax.0116s0042, Kalax.1650s0002, Kalax.1597s0003
4. S-adenosyl-L-methionine + scutellarein 7-methyl ether => cirsimaritin + S-adenosyl-L-homocysteine + H+ (EC 2.1.1)
   no enzyme is linked to this step in the database
5. S-adenosyl-L-methionine + cirsimaritin => salvigenin + S-adenosyl-L-homocysteine + H+ (EC 2.1.1)
   no enzyme is linked to this step in the database
6. S-adenosyl-L-methionine + scutellarein 7-methyl ether => ladanein + S-adenosyl-L-homocysteine + H+ (EC 2.1.1)
   no enzyme is linked to this step in the database
   follows step 3
7. S-adenosyl-L-methionine + genkwanin => H+ + apigenin-7,4'-dimethyl ether + S-adenosyl-L-homocysteine (EC 2.1.1)
   no enzyme is linked to this step in the database
   follows step 2
8. apigenin-7,4'-dimethyl ether + dioxygen + NADPH + H+ => ladanein + H2O + NADP+ (EC 1.14.13)
   enzyme: apigenin-7,4'-dimethyl ether 6-hydroxylase, encoded by Kalax.0116s0042, Kalax.1650s0002, Kalax.1597s0003
9. S-adenosyl-L-methionine + ladanein => H+ + salvigenin + S-adenosyl-L-homocysteine (EC 2.1.1)
   no enzyme is linked to this step in the database
   follows step 6, 7

Genes (10): Kalax.0014s0172, Kalax.0831s0015, Kalax.0831s0016, Kalax.0109s0060, Kalax.0109s0059, Kalax.1231s0006, Kalax.0072s0069, Kalax.0116s0042, Kalax.1650s0002, Kalax.1597s0003

The pathway described above is: salvigenin biosynthesis

Identifier: PWY-7325
Pathway class: Flavone Biosynthesis
Linked pathways: naringenin -> flavonoid biosynthesis
Evidence in the reference record: computational

Summary (from the reference record of this pathway):
Salvigenin is a flavonoid found in sweet basil (Ocimum basilicum) and numerous other plant species [PMID 20804824, 21893325, 22923679]. Flavonoids are found throughout the plant kingdom where they play diverse and important physiological roles [PMID 21880658]. Many of these structurally diverse compounds also have an impact on human health and the enzymes involved in their production are attractive candidates for metabolic engineering [PMID 21732240]. Notably, salvigenin has neuroprotective effects, likely due to its antioxidant activity [PMID 22899171]. Flavone metabolism in basil appears to occur in complex manner. While apigenin appears to be a general precursor of this pathway multiple routes with varying orders of hydroxylation and methylation seem to be involved in the production of salvigenin [PMID 23184958]. A similar pattern is found in the downstream nevadensin biosynthesis pathway [PMID 23747095]. Both of these pathways take place in the peltate trichomes on basil leaves [PMID 23184958]. The pathway has been delineated based on the experimental approach of integrating biochemical, metabolic and transcript data which provide insights into substrate preferences for the various O-methyltransferases and metabolite fluxes within the metabolic network of salvigenin biosynthesis. The occurrence and availability of accumulating intermediates (genkwanin, apigenin-7,4'-dimethyl ether, ladanein, cirsimaritin and salvigenin) and key compounds such as apigenin and scutellarein 7-methyl ether obtained from metabolite profiles in connection with substrate affinities of 7-O (FOMT1+2), 6-O (FOMT4+6), and 4'-O-methyltransferases (FOMT3+5) directs the order of the metabolite decoration with methyl and hydroxyl groups in this pathway and indicates the most favorable biosynthetic route [PMID 22923679].
